AMP biosynthesis via de novo pathway in Aphis craccivora

Class: Purine metabolism. Proteins placed by automatic annotation (unreviewed entries).

Sub-pathway: AMP from IMP
Step 1 of 2: adenylosuccinate synthase (EC 6.3.4.4). Genes: FWK35_00032656 (A0A6G0WQW8)
  IMP + L-aspartate + GTP = N(6)-(1,2-dicarboxyethyl)-AMP + GDP + phosphate + 2 H(+) [RHEA:15753]
Step 2 of 2: adenylosuccinate lyase (EC 4.3.2.2). Genes: FWK35_00015062 (A0A6G0YW50)
  N(6)-(1,2-dicarboxyethyl)-AMP = fumarate + AMP [RHEA:16853]
  (2S)-2-[5-amino-1-(5-phospho-beta-D-ribosyl)imidazole-4-carboxamido]succinate = 5-amino-1-(5-phospho-beta-D-ribosyl)imidazole-4-carboxamide + fumarate [RHEA:23920]
